Organism: Calditerricola satsumensis. Proteins placed by automatic annotation (unreviewed entries).

Sub-pathway: CDP-diacylglycerol from sn-glycerol 3-phosphate
Step 3 of 3: phosphatidate cytidylyltransferase (EC 2.7.7.41). Genes: cdsA (GCM10007043_12010, A0A8J3FCB0)
  a 1,2-diacyl-sn-glycero-3-phosphate + CTP + H(+) = a CDP-1,2-diacyl-sn-glycerol + diphosphate [RHEA:16229]

Pathway: CDP-diacylglycerol biosynthesis (phospholipid metabolism) in Calditerricola satsumensis.
